Pathway: Wnt signaling pathway - Manis javanica (Malayan pangolin)
KEGG pathway mjv04310
Organism: Manis javanica (Malayan pangolin) (Eukaryotes > Animals > Mammals > Pholidota)
Projected from a reference pathway through KEGG orthologs, so not all of it need apply to this organism.
Class: Environmental Information Processing > Signal transduction

Wnt proteins are secreted morphogens that are required for basic developmental processes, such as cell-fate specification, progenitor-cell proliferation and the control of asymmetric cell division, in many different species and organs. There are at least three different Wnt pathways: the canonical pathway, the planar cell polarity (PCP) pathway and the Wnt/Ca2+ pathway. In the canonical Wnt pathway, the major effect of Wnt ligand binding to its receptor is the stabilization of cytoplasmic beta-catenin through inhibition of the bea-catenin degradation complex. Beta-catenin is then free to enter the nucleus and activate Wnt-regulated genes through its interaction with TCF (T-cell factor) family transcription factors and concomitant recruitment of coactivators. Planar cell polarity (PCP) signaling leads to the activation of the small GTPases RHOA (RAS homologue gene-family member A) and RAC1, which activate the stress kinase JNK (Jun N-terminal kinase) and ROCK (RHO-associated coiled-coil-containing protein kinase 1) and leads to remodelling of the cytoskeleton and changes in cell adhesion and motility. WNT-Ca2+ signalling is mediated through G proteins and phospholipases and leads to transient increases in cytoplasmic free calcium that subsequently activate the kinase PKC (protein kinase C) and CAMKII (calcium calmodulin mediated kinase II) and the phosphatase calcineurin.

[Interactions and regulation (reference wiring, genes placed by orthology)]
RSPO1/RSPO2/RSPO3 is linked to LGR4/LGR5/LGR6 (relation type not given).
RSPO1/RSPO2/RSPO3 inhibits RNF43 and ZNRF3.
ZNRF3 inhibits FZD2 group (FZD2, FZD3, FZD4, FZD5, FZD8, FZD6, FZD7, FZD1, FZD9, FZD10).
FZD2 group acts indirectly on DVL3/DVL2/DVL1.
DVL3/DVL2/DVL1 binds CSNK2A1/CSNK2A2.
RNF43 inhibits FZD2 group.
PORCN activates WNT2 group (WNT2, WNT2B, WNT3, WNT3A, WNT4, WNT5B, WNT5A, WNT6, WNT7A, WNT8B, WNT8A, WNT9B, WNT9A, WNT10B, WNT10A, WNT11, WNT16, WNT1).
WNT2 group activates FZD2 group and LRP5.
LRP5 binds FZD2 group.
CER1 inhibits WNT2 group.
NOTUM inhibits WNT2 group.
SERPINF1 inhibits LRP5.
SFRP1 group (SFRP1, SFRP2, FRZB, SFRP4, SFRP5) inhibits WNT2 group and FZD2 group.
CXXC4 inhibits DVL3/DVL2/DVL1.
FRAT1/FRAT2 binds DVL3/DVL2/DVL1.
PRKACB binds PSEN1.
PRKACB phosphorylates CTNNB1.
PSEN1 activates CTNNB1.
CTNNB1 activates TCF7 group (TCF7, TCF7L1, TCF7L2, LEF1).
TCF7 group induces expression of MYC, JUN, FOSL1, CCND1/CCND2 and PPARD.
CSNK1A1 binds AXIN1/AXIN2 and CTNNB1.
AXIN1/AXIN2 binds CSNK1E, DVL3/DVL2/DVL1, APC2/APC and CTNNB1.
APC2/APC binds CTNNB1 and DVL3/DVL2/DVL1.
LZTS2 inhibits CTNNB1.
MAP3K7 phosphorylates NLK.
NLK inhibits TCF7 group by phosphorylation.
CHD8 inhibits CTNNB1.
RUVBL1 binds TCF7 group and CTNNB1.
SMAD4 activates TCF7 group.
EP300/CREBBP binds TCF7 group.
WIF1 inhibits WNT2 group.
DKK1/DKK2/DKK4 inhibits LRP5.
SOST inhibits LRP5.
BAMBI activates LRP5 and FZD2 group by binding.
BAMBI activates DVL3/DVL2/DVL1.
APCDD1/APCDD1L inhibits WNT2 group and LRP5.
NKD1 activates DVL3/DVL2/DVL1.
NKD1 inhibits DVL3/DVL2/DVL1.
DVL3/DVL2/DVL1 acts indirectly on RAC1/RAC2.
DVL3/DVL2/DVL1 binds VANGL1/VANGL2 and PRICKLE2/PRICKLE3/PRICKLE1.
PRICKLE2/PRICKLE3/PRICKLE1 binds VANGL1/VANGL2.
RAC1/RAC2 activates MAPK8/MAPK10/MAPK9.
SENP2 inhibits DVL3/DVL2/DVL1.
TP53 acts indirectly on SIAH1.
SIAH1 binds CACYBP and CTNNB1.
FBXW11/BTRC ubiquitinates CTNNB1.
CUL1 binds RBX1.
CTNNBIP1 inhibits CTNNB1.
MCC inhibits CCAR2.
CCAR2 inhibits SIRT1.
SIRT1 inhibits CTNNB1.
SOX17 inhibits TCF7 group.
CTBP2/CTBP1 inhibits TCF7 group.
TLE3 group (TLE3, TLE4, TLE2, 108401765 [GRO]) inhibits TCF7 group.
RHOA acts indirectly on MAPK8/MAPK10/MAPK9.
RHOA dissociates from DAAM1.
RHOA activates ROCK2.
DAAM1 binds DVL3/DVL2/DVL1.
WNT11 activates FZD2 group.
FZD2 group binds GPC4, ROR1/ROR2 and RYK.
WNT5B/WNT5A activates FZD2 group.
FZD2 group acts indirectly on PLCB1 group (PLCB1, PLCB4, PLCB2, PLCB3).
PLCB1 group is linked to CAMK2A group (CAMK2A, CAMK2B, CAMK2G, CAMK2D), PPP3CA/PPP3CC/PPP3R2 and PRKCA/PRKCB/PRKCG via Calcium cation.
PPP3CA/PPP3CC/PPP3R2 dephosphorylates NFATC1 group (NFATC1, NFATC2, NFATC3, NFATC4).

[Genes]
RHOA (108383250): transforming protein RhoA [K04513]
WNT10B (108383428): protein Wnt-10b [K01357]
WNT1 (108383443): proto-oncogene Wnt-1 [K03209]
CHD8 (108383966): chromodomain-helicase-DNA-binding protein 8 isoform X1 [K04494; EC 5.6.2.-]
FBXW11 (108383975): F-box/WD repeat-containing protein 11 isoform X1 [K03362]
MAPK8 (108384893): mitogen-activated protein kinase 8 isoform X1 [K04440; EC 2.7.11.24]
SOX17 (108384983): transcription factor SOX-17 [K04495]
CAMK2A (108385398): calcium/calmodulin-dependent protein kinase type II subunit alpha isoform X1 [K04515; EC 2.7.11.17]
MAPK10 (108385635): mitogen-activated protein kinase 10 isoform X4 [K04440; EC 2.7.11.24]
PRKCB (108385666): protein kinase C beta type isoform X1 [K19662; EC 2.7.11.13]
NKD1 (108385901): protein naked cuticle homolog 1 [K03213]
NFATC1 (108385943): nuclear factor of activated T-cells, cytoplasmic 1 isoform X2 [K04446]
FRZB (108385969): secreted frizzled-related protein 3 [K25481]
FZD7 (108386027): frizzled-7 [K02432]
DKK1 (108386044): dickkopf-related protein 1 [K02165]
FZD6 (108386613): frizzled-6 isoform X2 [K02376]
CUL1 (108386656): cullin-1 [K03347]
PPP3R2 (108386668): LOW QUALITY PROTEIN: calcineurin subunit B type 2 [K06268]
JUN (108386817): transcription factor Jun [K04448]
SOST (108387237): sclerostin [K16834]
CTNNB1 (108387548): catenin beta-1 [K02105]
PRKCA (108387768): protein kinase C alpha type isoform X2 [K02677; EC 2.7.11.13]
CCN4 (108388282): CCN family member 4 isoform X1 [K22471]
CCND1 (108388480): G1/S-specific cyclin-D1 [K04503]
WNT9B (108388856): protein Wnt-9b [K01064]
WNT3 (108388938): proto-oncogene Wnt-3 isoform X1 [K00312]
CTBP2 (108389495): C-terminal-binding protein 2 isoform X1 [K04496; EC 1.1.1.428]
ROR1 (108389929): inactive tyrosine-protein kinase transmembrane receptor ROR1 isoform X1 [K05122; EC 2.7.10.1]
CTNNBIP1 (108390366): beta-catenin-interacting protein 1 isoform X1 [K04493]
WNT6 (108390505): protein Wnt-6 [K00445]
WNT10A (108390506): protein Wnt-10a isoform X1 [K01357]
SFRP2 (108390632): secreted frizzled-related protein 2 [K02176]
CCDC88C (108390759): protein Daple isoform X1 [K25811]
RSPO2 (108391025): R-spondin-2 isoform X1 [K23097]
VANGL1 (108391036): vang-like protein 1 [K04510]
PPP3CA (108391436): protein phosphatase 3 catalytic subunit alpha isoform X1 [K04348; EC 3.1.3.16]
WNT4 (108391532): protein Wnt-4 isoform X1 [K00408]
NFATC2 (108391749): nuclear factor of activated T-cells, cytoplasmic 2 isoform X1 [K17332]
SERPINF1 (108391814): pigment epithelium-derived factor [K19614]
AXIN2 (108392410): axin-2 isoform X1 [K04385]
RAC2 (108392664): ras-related C3 botulinum toxin substrate 2 isoform X1 [K07860]
PPP3CC (108393196): serine/threonine-protein phosphatase 2B catalytic subunit gamma isoform isoform X1 [K04348; EC 3.1.3.16]
CCAR2 (108393200): cell cycle and apoptosis regulator protein 2 isoform X1 [K25816]
LGR4 (108393336): leucine-rich repeat-containing G-protein coupled receptor 4 isoform X1 [K04309]
WNT2 (108393959): protein Wnt-2 [K00182]
CAMK2B (108394027): calcium/calmodulin-dependent protein kinase type II subunit beta isoform X1 [K04515; EC 2.7.11.17]
RSPO3 (108394177): R-spondin-3 isoform X2 [K23098]
SMAD4 (108394195): mothers against decapentaplegic homolog 4 isoform X1 [K04501]
PLCB1 (108394257): 1-phosphatidylinositol 4,5-bisphosphate phosphodiesterase beta-1 isoform X5 [K05858; EC 3.1.4.11]
PLCB4 (108394259): 1-phosphatidylinositol 4,5-bisphosphate phosphodiesterase beta-4 isoform X1 [K05858; EC 3.1.4.11]
CACYBP (108394271): calcyclin-binding protein isoform X1 [K04507]
EP300 (108394315): histone acetyltransferase p300 isoform X1 [K04498; EC 2.3.1.48]
RBX1 (108394317): E3 ubiquitin-protein ligase RBX1 isoform X1 [K03868; EC 2.3.2.32]
CER1 (108394367): cerberus [K01645]
SFRP1 (108394719): secreted frizzled-related protein 1 isoform X1 [K02166]
APCDD1 (108394762): protein APCDD1 [K25812]
CSNK1A1 (108394798): casein kinase I isoform X1 [K08957; EC 2.7.11.1]
FOSL1 (108394952): fos-related antigen 1 [K04502]
FZD4 (108395112): frizzled-4 [K02354]
NOTUM (108395243): palmitoleoyl-protein carboxylesterase NOTUM isoform X2 [K19882; EC 3.1.1.98]
DVL3 (108395276): segment polarity protein dishevelled homolog DVL-3 isoform X1 [K02353]
CREBBP (108395362): CREB-binding protein isoform X1 [K04498; EC 2.3.1.48]
PSEN1 (108395378): presenilin-1 [K04505; EC 3.4.23.-]
CTBP1 (108395514): C-terminal-binding protein 1 isoform X1 [K04496; EC 1.1.1.428]
PRKCG (108395733): protein kinase C gamma type [K19663; EC 2.7.11.13]
FZD5 (108395847): frizzled-5 [K02375]
RSPO1 (108395911): R-spondin-1 isoform X1 [K19471]
GPC4 (108396069): glypican-4 [K08110]
MAPK9 (108396943): mitogen-activated protein kinase 9 isoform X1 [K04440; EC 2.7.11.24]
WNT5B (108397016): protein Wnt-5b isoform X3 [K00444]
NLK (108397019): serine/threonine-protein kinase NLK [K04468; EC 2.7.11.24]
RNF43 (108397167): E3 ubiquitin-protein ligase RNF43 [K15694; EC 2.3.2.27]
FZD9 (108397276): frizzled-9 [K02842]
DKK2 (108397391): dickkopf-related protein 2 [K02165]
FZD8 (108397709): frizzled-8 [K02375]
TLE3 (108397785): transducin-like enhancer protein 3 isoform X1 [K04497]
WIF1 (108397989): wnt inhibitory factor 1 isoform X1 [K01691]
CAMK2G (108398760): calcium/calmodulin-dependent protein kinase type II subunit gamma isoform X1 [K04515; EC 2.7.11.17]
WNT9A (108398815): protein Wnt-9a isoform X1 [K01064]
WNT3A (108398816): protein Wnt-3a [K00312]
WNT2B (108398947): protein Wnt-2b isoform X2 [K00182]
MAP3K7 (108399127): mitogen-activated protein kinase kinase kinase 7 isoform X1 [K04427; EC 2.7.11.25]
BAMBI (108399312): BMP and activin membrane-bound inhibitor homolog isoform X1 [K10162]
CSNK1E (108399336): casein kinase I isoform X1 [K08960; EC 2.7.11.1]
CBY1 (108399341): protein chibby homolog 1 [K23402]
TLE4 (108399513): transducin-like enhancer protein 4 isoform X1 [K04497]
SFRP5 (108399648): secreted frizzled-related protein 5 [K02222]
FZD10 (108399714): frizzled-10 [K02842]
FRAT1 (108399888): proto-oncogene FRAT1 [K03069]
MYC (108399996): myc proto-oncogene protein [K04377]
ZNRF3 (108400135): E3 ubiquitin-protein ligase ZNRF3 isoform X1 [K16273; EC 2.3.2.27]
CSNK2A1 (108400430): LOW QUALITY PROTEIN: casein kinase II subunit alpha [K03097; EC 2.7.11.1]
RYK (108400758): tyrosine-protein kinase RYK isoform X1 [K05128; EC 2.7.10.1]
PRICKLE2 (108400874): prickle-like protein 2 isoform X1 [K04511]
CAMK2D (108400883): calcium/calmodulin-dependent protein kinase type II subunit delta isoform X1 [K04515; EC 2.7.11.17]
DVL2 (108401217): segment polarity protein dishevelled homolog DVL-2 isoform X1 [K02353]
PLCB2 (108401653): 1-phosphatidylinositol 4,5-bisphosphate phosphodiesterase beta-2 isoform X1 [K05858; EC 3.1.4.11]
108401765: groucho [K04497]
SFRP4 (108401830): secreted frizzled-related protein 4 [K02185]
PPARD (108402235): peroxisome proliferator-activated receptor delta isoform X2 [K04504]
LGR5 (108402381): leucine-rich repeat-containing G-protein coupled receptor 5 isoform X1 [K04308]
NFATC3 (108402601): nuclear factor of activated T-cells, cytoplasmic 3 isoform X1 [K17333]
VANGL2 (108402950): vang-like protein 2 [K04510]
WNT5A (108403168): protein Wnt-5a isoform X1 [K00444]
LRP5 (108403486): low-density lipoprotein receptor-related protein 5 [K03068]
TLE2 (108403594): transducin-like enhancer protein 2 isoform X1 [K04497]
FZD2 (108403667): frizzled-2 [K02235]
CCND2 (108403976): G1/S-specific cyclin-D2 [K10151]
CXXC4 (108404155): CXXC-type zinc finger protein 4 [K03344]
WNT7A (108404182): protein Wnt-7a isoform X2 [K00572]
PRICKLE3 (108404210): prickle planar cell polarity protein 3 isoform X1 [K04511]
TP53 (108404266): cellular tumor antigen p53 [K04451]
DAAM1 (108404667): disheveled-associated activator of morphogenesis 1 isoform X1 [K04512]
PORCN (108404728): protein-serine O-palmitoleoyltransferase porcupine isoform X1 [K00181; EC 2.3.1.250]
APC2 (108404758): adenomatous polyposis coli protein 2 isoform X1 [K02085]
SMAD3 (108404778): mothers against decapentaplegic homolog 3 isoform X1 [K23605]
PRICKLE1 (108405124): prickle-like protein 1 [K04511]
LGR6 (108405411): leucine-rich repeat-containing G-protein coupled receptor 6 [K08399]
LEF1 (108405595): lymphoid enhancer-binding factor 1 isoform X1 [K04492]
WNT11 (108405770): protein Wnt-11 [K01384]
TCF7L1 (108405898): transcription factor 7-like 1 [K04490]
FZD3 (108406043): frizzled-3 isoform X1 [K02329]
TCF7 (108406081): transcription factor 7 isoform X1 [K02620]
CSNK2A2 (108406110): casein kinase II subunit alpha' isoform X2 [K03097; EC 2.7.11.1]
WNT16 (108406833): protein Wnt-16 [K01558]
SIAH1 (108407117): E3 ubiquitin-protein ligase SIAH1 isoform X1 [K04506; EC 2.3.2.27]
ROR2 (108407122): tyrosine-protein kinase transmembrane receptor ROR2 [K05123; EC 2.7.10.1]
SIRT1 (108407546): NAD-dependent protein deacetylase sirtuin-1 isoform X2 [K11411; EC 2.3.1.286]
PLCB3 (108407569): 1-phosphatidylinositol 4,5-bisphosphate phosphodiesterase beta-3 [K05858; EC 3.1.4.11]
RAC1 (108407595): ras-related C3 botulinum toxin substrate 1 isoform X1 [K04392]
AXIN1 (108408106): axin-1 isoform X2 [K02157]
APCDD1L (108408157): protein APCDD1-like isoform X2 [K25812]
TCF7L2 (108408173): transcription factor 7-like 2 isoform X10 [K04491]
PRKACB (108408343): cAMP-dependent protein kinase catalytic subunit beta isoform X1 [K04345; EC 2.7.11.11]
RUVBL1 (108408347): ruvB-like 1 [K04499; EC 5.6.2.4]
BTRC (108408519): F-box/WD repeat-containing protein 1A isoform X1 [K03362]
MCC (108408631): colorectal mutant cancer protein isoform X2 [K26734]
APC (108408639): adenomatous polyposis coli protein isoform X11 [K02085]
DVL1 (108408942): segment polarity protein dishevelled homolog DVL-1 isoform X1 [K02353]
ROCK2 (108409101): rho-associated protein kinase 2 isoform X1 [K17388; EC 2.7.11.39]
LZTS2 (108409575): leucine zipper putative tumor suppressor 2 [K26471]
WNT8B (108409584): protein Wnt-8b [K00714]
SENP2 (108410157): sentrin-specific protease 2 isoform X1 [K03345; EC 3.4.22.68]
WNT8A (108410319): protein Wnt-8a [K00714]
DKK4 (118968511): dickkopf-related protein 4 [K02165]
FRAT2 (118971914): GSK-3-binding protein FRAT2 [K03096]
NFATC4 (118972277): nuclear factor of activated T-cells, cytoplasmic 4 [K17334]
FZD1 (118972654): frizzled-1 [K02432]

[Compounds on the reference map, across all species]
Calcium cation

[Related pathways]
MAPK signaling pathway; Cell cycle; p53 signaling pathway; Ubiquitin mediated proteolysis; TGF-beta signaling pathway; Focal adhesion; Adherens junction; Alzheimer disease
